Organism: Chenopodium quinoa
Source: MapMan bin assignment (MapMan store resource 546)

Ligase (6):
aur62009961-ra, aur62012953-ra, aur62015043-ra, aur62017503-ra, aur62028574-ra, aur62033529-ra

Ligase (3):
aur62014241-ra, aur62038534-ra, aur62013381-ra

Ligase (4):
aur62002268-ra, aur62014941-ra, aur62015426-ra, aur62029200-ra

Ligase (9):
aur62044762-ra, aur62021912-ra, aur62034730-ra, aur62034823-ra, aur62012745-ra, aur62033656-ra, aur62007554-ra, aur62042448-ra, aur62029614-ra

Ligase (8):
aur62023857-ra, aur62041375-ra, aur62019974-ra, aur62002331-ra, aur62019760-ra, aur62042626-ra, aur62010759-ra, aur62040899-ra

Ligase (8):
aur62018575-ra, aur62020841-ra, aur62024937-ra, aur62029185-ra, aur62030607-ra, aur62034373-ra, aur62038368-ra, aur62040959-ra

Ligase (2):
aur62013238-ra aur62010256-ra

Ligase heterodimer (5):
aur62008644-ra, aur62003165-ra, aur62034190-ra, aur62014243-ra, aur62034498-ra

Ligase (5):
aur62037623-ra aur62035889-ra aur62012943-ra aur62040861-ra aur62035357-ra

Ligase (4):
aur62011866-ra aur62018961-ra aur62024709-ra aur62027806-ra

Ligase (4):
aur62032963-ra aur62000956-ra aur62017716-ra aur62005012-ra

Ligase (2):
aur62010877-ra, aur62017694-ra

Ligase (3):
aur62007372-ra aur62005286-ra aur62018617-ra

Ligase (5):
aur62014422-ra, aur62019158-ra, aur62028546-ra, aur62033498-ra, aur62043927-ra

Ligase (4):
aur62002803-ra, aur62014110-ra, aur62018211-ra, aur62038698-ra

Ligase (6):
aur62042796-ra, aur62038865-ra, aur62022131-ra, aur62001197-ra, aur62007518-ra, aur62031634-ra

Ligase (6):
aur62023346-ra, aur62023712-ra, aur62023713-ra, aur62023347-ra, aur62013810-ra, aur62002480-ra

Ligase (6):
aur62031020-ra, aur62031552-ra, aur62037311-ra, aur62012429-ra, aur62002845-ra, aur62031019-ra

Ligase (4):
aur62002847-ra, aur62037316-ra, aur62002537-ra, aur62023655-ra

Ligase (7):
aur62028350-ra, aur62008072-ra, aur62028653-ra, aur62025347-ra, aur62014111-ra, aur62013197-ra, aur62010207-ra

Amidotransferase complex (6):
aur62040211-ra, aur62015690-ra, aur62009213-ra, aur62004905-ra, aur62032754-ra, aur62031623-ra

Ligase (5):
aur62001366-ra, aur62025581-ra, aur62032217-ra, aur62043309-ra, aur62044211-ra

MapMan bin: Protein biosynthesis > aminoacyl-tRNA synthetase activities
Identifier: 17.2
Parent bin: Protein biosynthesis
Child terms with annotated genes: Protein biosynthesis > aminoacyl-tRNA synthetase activities > alanine-tRNA ligase (6); Protein biosynthesis > aminoacyl-tRNA synthetase activities > histidine-tRNA ligase (3); Protein biosynthesis > aminoacyl-tRNA synthetase activities > isoleucine-tRNA ligase (4); Protein biosynthesis > aminoacyl-tRNA synthetase activities > leucine-tRNA ligase (9); Protein biosynthesis > aminoacyl-tRNA synthetase activities > lysine-tRNA ligase (8); Protein biosynthesis > aminoacyl-tRNA synthetase activities > methionine-tRNA ligase (8); Protein biosynthesis > aminoacyl-tRNA synthetase activities > phenylalanine-tRNA ligase (2); Protein biosynthesis > aminoacyl-tRNA synthetase activities > phenylalanine-tRNA ligase heterodimer (5); Protein biosynthesis > aminoacyl-tRNA synthetase activities > proline-tRNA ligase (5); Protein biosynthesis > aminoacyl-tRNA synthetase activities > serine-tRNA ligase (4); Protein biosynthesis > aminoacyl-tRNA synthetase activities > threonine-tRNA ligase (4); Protein biosynthesis > aminoacyl-tRNA synthetase activities > arginine-tRNA ligase (2); Protein biosynthesis > aminoacyl-tRNA synthetase activities > tryptophan-tRNA ligase (3); Protein biosynthesis > aminoacyl-tRNA synthetase activities > tyrosine-tRNA ligase (5); Protein biosynthesis > aminoacyl-tRNA synthetase activities > valine-tRNA ligase (4); Protein biosynthesis > aminoacyl-tRNA synthetase activities > asparagine-tRNA ligase (6); Protein biosynthesis > aminoacyl-tRNA synthetase activities > aspartate-tRNA ligase (6); Protein biosynthesis > aminoacyl-tRNA synthetase activities > cysteine-tRNA ligase (6); Protein biosynthesis > aminoacyl-tRNA synthetase activities > glutamine-tRNA ligase (4); Protein biosynthesis > aminoacyl-tRNA synthetase activities > glutamate-tRNA ligase (7); Protein biosynthesis > aminoacyl-tRNA synthetase activities > glutamyl-tRNA-dependent amidotransferase complex (6); Protein biosynthesis > aminoacyl-tRNA synthetase activities > glycine-tRNA ligase (5)
